Vesicle trafficking > vesicle tethering > activation of RAB-GTPase activities > Rab GTPase-activating protein
Solanum tuberosum, MapMan bin assignment (Mercator4 v7, UniTato)

Identifier: 22.7.2.2
Parent bin: Vesicle trafficking > vesicle tethering > activation of RAB-GTPase activities

Genes assigned to this bin (3):
- Soltu.DM.04G018880
- Soltu.DM.09G006690
- Soltu.DM.04G006110
